Organism: Zea mays
Source: MapMan bin assignment (MapMan store resource 537)

Genes assigned to this bin (1):
- LOC100279786 (uncharacterized LOC100279786)

MapMan bin: Cytoskeleton organisation > microtubular network > microtubule Tubulin heterodimer formation > gamma-Tubulin Ring Complex (gamma-TuRC) > regulatory component GCP-WD/NEDD1
Identifier: 20.1.2.1.7
Parent bin: Cytoskeleton organisation > microtubular network > microtubule Tubulin heterodimer formation > gamma-Tubulin Ring Complex (gamma-TuRC)
